Organism: Algoriphagus sanaruensis. Proteins placed by automatic annotation (unreviewed entries).

Other members. Genes: AO498_08390 (A0A142EMS6)

Pathway: L-phenylalanine degradation (amino-acid degradation) in Algoriphagus sanaruensis.
